Tetrahydrofolate biosynthesis in Enhydrobacter aerosaccus

Class: Cofactor biosynthesis. Proteins placed by automatic annotation (unreviewed entries).

Sub-pathway: 7,8-dihydrofolate from 2-amino-4-hydroxy-6-hydroxymethyl-7,8-dihydropteridine diphosphate and 4-aminobenzoate
Step 2 of 2: tetrahydrofolate synthase (EC 6.3.2.17). Genes: SAMN02745126_05186 (A0A1T4SVH1)
  (6S)-5,6,7,8-tetrahydrofolyl-(gamma-L-Glu)(n) + L-glutamate + ATP = (6S)-5,6,7,8-tetrahydrofolyl-(gamma-L-Glu)(n+1) + ADP + phosphate + H(+) [RHEA:10580]

Not placed at a step:
Other members. Genes: SAMN02745126_00582 (A0A1T4JYM7)
